# CPA2
Organism: Homo sapiens
Evidence: text mining, prediction, high-throughput screens or automatic expansion of pathway diagrams; not curated as such by hand
Identifier: P48052
Protein name: Carboxypeptidase A2

Text-mined or predicted regulation:
1. Transcription factors without a cited paper, each regulates transcription of CPA2: CTCF, FOS, FOXP1, STAT1 [PAZAR, DoRothEA confidence D]